NAD(+) biosynthesis in Cryobacterium gelidum

Class: Cofactor biosynthesis. Proteins placed by automatic annotation (unreviewed entries).

Sub-pathway: iminoaspartate from L-aspartate (oxidase route)
Step 1 of 1: L-aspartate oxidase (EC 1.4.3.16). Genes: nadB (E3T50_02365, A0A4R9B0W5)
  L-aspartate + O2 = iminosuccinate + H2O2 [RHEA:25876]

Sub-pathway: nicotinate D-ribonucleotide from nicotinate
Step 1 of 1: nicotinate phosphoribosyltransferase (EC 6.3.4.21). Genes: E3T50_02245 (A0A4R9B0S9)
  5-phospho-alpha-D-ribose 1-diphosphate + nicotinate + ATP + H2O = nicotinate beta-D-ribonucleotide + ADP + phosphate + diphosphate [RHEA:36163]

Sub-pathway: quinolinate from L-kynurenine
Step 2 of 3: kynureninase (EC 3.7.1.3). Genes: E3T50_11955 (A0A4R9ATU9)
  3-hydroxy-L-kynurenine + H2O = 3-hydroxyanthranilate + L-alanine + H(+) [RHEA:25143]
  L-kynurenine + H2O = anthranilate + L-alanine + H(+) [RHEA:16813]

Sub-pathway: quinolinate from iminoaspartate
Step 1 of 1: quinolinate synthase (EC 2.5.1.72). Genes: nadA (E3T50_02360, A0A4R9B0J7)
  iminosuccinate + dihydroxyacetone phosphate = quinolinate + phosphate + 2 H2O + H(+) [RHEA:25888]

Sub-pathway: nicotinate D-ribonucleotide from quinolinate
Step 1 of 1: nicotinate-nucleotide diphosphorylase (carboxylating) (EC 2.4.2.19). Genes: E3T50_02370 (A0A4R9B1B7)
  nicotinate beta-D-ribonucleotide + CO2 + diphosphate = quinolinate + 5-phospho-alpha-D-ribose 1-diphosphate + 2 H(+) [RHEA:12733]

Sub-pathway: deamido-NAD(+) from nicotinate D-ribonucleotide
Step 1 of 1: nicotinate-nucleotide adenylyltransferase (EC 2.7.7.18). Genes: nadD (E3T50_00255, A0A4R9B084)
  nicotinate beta-D-ribonucleotide + ATP + H(+) = deamido-NAD(+) + diphosphate [RHEA:22860]

Sub-pathway: NAD(+) from deamido-NAD(+) (ammonia route)
Step 1 of 1: NAD(+) synthase (EC 6.3.1.5). Genes: nadE (E3T50_00560, A0A4R9B042)
  deamido-NAD(+) + NH4(+) + ATP = AMP + diphosphate + NAD(+) + H(+) [RHEA:21188]
